A KEGG organism pathway
Organism: Pelodictyon phaeoclathratiforme (Prokaryotes > Bacteria > Chlorobiota > Pelodictyon)
Projected from a reference pathway through KEGG orthologs, so not all of it need apply to this organism.

## Reaction sequence 1 (genes listed for only part of it)
1) Geranylgeranyl diphosphate => Prephytoene diphosphate. 2 Geranylgeranyl diphosphate <=> Diphosphate + Prephytoene diphosphate (R02065, EC 2.5.1.32). Catalysed by 15-cis-phytoene synthase: Ppha_1732.
2) Prephytoene diphosphate => 15-cis-Phytoene. Prephytoene diphosphate <=> Diphosphate + 15-cis-Phytoene (R04218, EC 2.5.1.32). Catalysed by 15-cis-phytoene synthase: Ppha_1732.
3) 15-cis-Phytoene => 15,9'-dicis-Phytofluene. 15-cis-Phytoene + Plastoquinone <=> 15,9'-dicis-Phytofluene + Plastoquinol (R09653, EC 1.3.5.5). Catalysed by 15-cis-phytoene desaturase: Ppha_1176.
4) 15,9'-dicis-Phytofluene => 9,15,9'-tricis-zeta-Carotene. 15,9'-dicis-Phytofluene + Plastoquinone <=> 9,15,9'-tricis-zeta-Carotene + Plastoquinol (R09654, EC 1.3.5.5). Catalysed by 15-cis-phytoene desaturase: Ppha_1176.
5) 9,15,9'-tricis-zeta-Carotene => 9,9'-dicis-zeta-Carotene. Reaction R09655. No gene is listed for this step.
6) 9,9'-dicis-zeta-Carotene => 7,9,9'-tricis-Neurosporene. 9,9'-dicis-zeta-Carotene + Quinone <=> 7,9,9'-tricis-Neurosporene + Hydroquinone (R09656, EC 1.3.5.6). Catalysed by zeta-carotene desaturase: Ppha_1769.
7) 7,9,9'-tricis-Neurosporene => 7,9,7',9'-tetracis-Lycopene. 7,9,9'-tricis-Neurosporene + Quinone <=> 7,9,7',9'-tetracis-Lycopene + Hydroquinone (R09658, EC 1.3.5.6). Catalysed by zeta-carotene desaturase: Ppha_1769.
8) 7,9,7',9'-tetracis-Lycopene <=> Lycopene (R07512, EC 5.2.1.13). Catalysed by prolycopene isomerase: Ppha_2151.
9) From the product of step 2: 15-cis-Phytoene => all-trans-Phytofluene. Reaction R09692. No gene is listed for this step.
10) all-trans-Phytofluene => all-trans-zeta-Carotene. all-trans-Phytofluene + Acceptor <=> all-trans-zeta-Carotene + Reduced acceptor (R04787, EC 1.3.5.5). Catalysed by 15-cis-phytoene desaturase: Ppha_1176.
11) all-trans-zeta-Carotene => all-trans-Neurosporene. all-trans-zeta-Carotene + Reduced acceptor + Oxygen <=> all-trans-Neurosporene + 2 H2O + Acceptor (R04798, EC 1.3.5.6). Catalysed by zeta-carotene desaturase: Ppha_1769.
12) all-trans-Neurosporene => Lycopene. all-trans-Neurosporene + Reduced acceptor + Oxygen <=> Lycopene + Acceptor + 2 H2O (R04800, EC 1.3.5.6). Catalysed by zeta-carotene desaturase: Ppha_1769.

## Reaction sequence 2 (genes listed for only part of it)
1) Lycopene <=> gamma-Carotene (R05341, EC 5.5.1.19). Catalysed by lycopene cyclase CruA: Ppha_0482, Ppha_2743.
2) gamma-Carotene <=> beta-Carotene (R03824, EC 5.5.1.19). Catalysed by lycopene cyclase CruA: Ppha_0482, Ppha_2743.
3) beta-Carotene => beta-Cryptoxanthin. Reaction R07558. No gene is listed for this step.
4) beta-Cryptoxanthin => Zeaxanthin. Reaction R07559. No gene is listed for this step.

## Further reactions
  Lycopene => 1-Hydroxy-1,2-dihydrolycopene. Lycopene + H2O <=> 1-Hydroxy-1,2-dihydrolycopene (R07519, EC 4.2.1.131). Catalysed by carotenoid 1,2-hydratase: Ppha_0465.
  Anhydrorhodovibrin => Rhodovibrin. Anhydrorhodovibrin + H2O <=> Rhodovibrin (R07522, EC 4.2.1.131). Catalysed by carotenoid 1,2-hydratase: Ppha_0465.
  gamma-Carotene => 1'-Hydroxy-gamma-carotene. gamma-Carotene + H2O <=> 1'-Hydroxy-gamma-carotene (R07516, EC 4.2.1.131). Catalysed by carotenoid 1,2-hydratase: Ppha_0465.
  Prephytoene diphosphate => 15-cis-Phytoene. Prephytoene diphosphate <=> all-trans-Phytoene + Diphosphate (R07270, EC 2.5.1.32). Catalysed by 15-cis-phytoene synthase: Ppha_1732.
  15-cis-Phytoene => all-trans-Phytofluene. all-trans-Phytoene + Acceptor <=> all-trans-Phytofluene + Reduced acceptor (R04786, EC 1.3.5.5). Catalysed by 15-cis-phytoene desaturase: Ppha_1176.
  all-trans-Neurosporene => Chloroxanthin. all-trans-Neurosporene + H2O <=> Chloroxanthin (R07532, EC 4.2.1.131). Catalysed by carotenoid 1,2-hydratase: Ppha_0465.
  Spheroidene => Hydroxyspheroidene. Spheroidene + H2O <=> Hydroxyspheroidene (R07536, EC 4.2.1.131). Catalysed by carotenoid 1,2-hydratase: Ppha_0465.
  Spheroidenone => Hydroxyspheroidenone. Spheroidenone + H2O <=> Hydroxyspheroidenone (R07539, EC 4.2.1.131). Catalysed by carotenoid 1,2-hydratase: Ppha_0465.
  3,4-Dihydroanhydrorhodovibrin => 3',4'-Dihydrorhodovibrin. 3,4-Dihydroanhydrorhodovibrin + H2O <=> 3',4'-Dihydrorhodovibrin (R07528, EC 4.2.1.131). Catalysed by carotenoid 1,2-hydratase: Ppha_0465.
  gamma-Carotene => Chlorobactene. gamma-Carotene + 2 Acceptor <=> Chlorobactene + 2 Reduced acceptor (R07541, EC 1.3.99.39). Catalysed by carotenoid phi-ring synthase / carotenoid chi-ring synthase: Ppha_2256.
  Chlorobactene => Hydroxychlorobactene. Chlorobactene + H2O <=> Hydroxychlorobactene (R07543, EC 4.2.1.131). Catalysed by carotenoid 1,2-hydratase: Ppha_0465.
  Hydroxychlorobactene <=> Hydroxychlorobactene glucoside (R07544). Catalysed by chlorobactene glucosyltransferase: Ppha_0372.
  Hydroxychlorobactene glucoside <=> Hydroxychlorobactene glucoside ester (R07545). Catalysed by chlorobactene lauroyltransferase: Ppha_1194.
  1'-Hydroxy-gamma-carotene <=> 1'-Hydroxy-gamma-carotene glucoside (R07546). Catalysed by chlorobactene glucosyltransferase: Ppha_0372.
  1'-Hydroxy-gamma-carotene glucoside <=> 1'-Hydroxy-gamma-carotene glucoside ester (R07547). Catalysed by chlorobactene lauroyltransferase: Ppha_1194.
  beta-Carotene => beta-Isorenieratene. beta-Carotene + 2 Acceptor <=> beta-Isorenieratene + 2 Reduced acceptor (R07857, EC 1.3.99.39). Catalysed by carotenoid phi-ring synthase / carotenoid chi-ring synthase: Ppha_2256.
  beta-Isorenieratene => Isorenieratene. beta-Isorenieratene + 2 Acceptor <=> Isorenieratene + 2 Reduced acceptor (R07858, EC 1.3.99.39). Catalysed by carotenoid phi-ring synthase / carotenoid chi-ring synthase: Ppha_2256.

The pathway described above: Carotenoid biosynthesis - Pelodictyon phaeoclathratiforme
KEGG pathway pph00906
Class: Metabolism > Metabolism of terpenoids and polyketides
